Transferases: transferring alkyl or aryl groups, other than methyl groups (EC 2.5) in the metabolic network rhea_SHEON of Shewanella oneidensis (strain ATCC 700550 / JCM 31522 / CIP 106686 / LMG 19005 / NCIMB 14063 / MR-1)

- hydroxymethylbilane synthase: hydroxymethylbilane + 4 NH4(+) <=> 4 porphobilinogen + H2O [generic compartment 1]. Genes: SO_4313. EC 2.5.1.61
- 3-phosphoshikimate 1-carboxyvinyltransferase: 3-phosphoshikimate + phosphoenolpyruvate <=> 5-O-(1-carboxyvinyl)-3-phosphoshikimate + phosphate [generic compartment 1]. Genes: SO_2404. EC 2.5.1.19
- 6,7-dimethyl-8-ribityllumazine synthase: 6,7-dimethyl-8-(1-D-ribityl)lumazine + H(+) + phosphate + 2 H2O <=> 5-amino-6-(D-ribitylamino)uracil + (2S)-2-hydroxy-3-oxobutyl phosphate [generic compartment 1]. Genes: SO_3466. EC 2.5.1.78
- tRNA dimethylallyltransferase: adenosine(37) in tRNA + dimethylallyl diphosphate <=> N(6)-dimethylallyladenosine(37) in tRNA + diphosphate [generic compartment 1]. Genes: SO_0602. EC 2.5.1.75
- phosphatidylglycerol--prolipoprotein diacylglyceryl transferase: L-cysteinyl-[prolipoprotein] + a 1,2-diacyl-sn-glycero-3-phospho-(1'-sn-glycerol) <=> an S-1,2-diacyl-sn-glyceryl-L-cysteinyl-[prolipoprotein] + sn-glycerol 1-phosphate [generic compartment 1]. Genes: SO_1334. EC 2.5.1.145
- spermidine synthase: S-methyl-5'-thioadenosine + spermidine + H(+) <=> S-adenosyl 3-(methylsulfanyl)propylamine + putrescine [generic compartment 1]. Genes: SO_3763. EC 2.5.1.16
- 4-hydroxybenzoate polyprenyltransferase: diphosphate + 4-hydroxy-3-(all-trans-octaprenyl)benzoate <=> all-trans-octaprenyl diphosphate + 4-hydroxybenzoate [generic compartment 1]. Genes: SO_0468. EC 2.5.1.39
- quinolinate synthase: iminosuccinate + dihydroxyacetone phosphate <=> H(+) + quinolinate + phosphate + 2 H2O [generic compartment 1]. Genes: SO_2342. EC 2.5.1.72
- heme o synthase: diphosphate + Fe(II)-heme o <=> (2E,6E)-farnesyl diphosphate + heme b + H2O [generic compartment 1]. Genes: SO_4614. EC 2.5.1.141
- UDP-N-acetylglucosamine 1-carboxyvinyltransferase: UDP-N-acetyl-alpha-D-glucosamine + phosphoenolpyruvate <=> UDP-N-acetyl-3-O-(1-carboxyvinyl)-alpha-D-glucosamine + phosphate [generic compartment 1]. Genes: SO_3948. EC 2.5.1.7
- 3-deoxy-8-phosphooctulonate synthase: D-arabinose 5-phosphate + phosphoenolpyruvate + H2O <=> 3-deoxy-alpha-D-manno-2-octulosonate-8-phosphate + phosphate [generic compartment 1]. Genes: SO_3827. EC 2.5.1.55
- methionine adenosyltransferase: diphosphate + S-adenosyl-L-methionine + phosphate <=> ATP + L-methionine + H2O [generic compartment 1]. Genes: SO_0929. EC 2.5.1.6
- ditrans,polycis-undecaprenyl-diphosphate synthase [(2E,6E)-farnesyl-diphosphate specific]: 8 diphosphate + di-trans,octa-cis-undecaprenyl diphosphate <=> (2E,6E)-farnesyl diphosphate + 8 isopentenyl diphosphate [generic compartment 1]. Genes: SO_1633. EC 2.5.1.31
